# Naphthalene degradation - Nocardiopsis dassonvillei
KEGG pathway nda00626
Organism: Nocardiopsis dassonvillei (Prokaryotes > Bacteria > Actinomycetota > Nocardiopsis)
The steps and any description are KEGG's general ones. This genome's genes are matched to them by orthology.
Class: Metabolism > Xenobiotics biodegradation and metabolism

## Reactions
* 1-Hydroxymethylnaphthalene => 1-Naphthaldehyde. 1-Hydroxymethylnaphthalene + NAD+ <=> 1-Naphthaldehyde + NADH + H+ (R06917, EC 1.1.1.1). Catalysed by S-(hydroxymethyl)glutathione dehydrogenase / alcohol dehydrogenase: Ndas_2247; alcohol dehydrogenase, propanol-preferring: Ndas_1255.
* (2-Naphthyl)methanol => 2-Naphthaldehyde. (2-Naphthyl)methanol + NAD+ <=> 2-Naphthaldehyde + NADH + H+ (R06927, EC 1.1.1.1). Catalysed by S-(hydroxymethyl)glutathione dehydrogenase / alcohol dehydrogenase: Ndas_2247; alcohol dehydrogenase, propanol-preferring: Ndas_1255.
